Regulon: Prupe.5G193200 targets
Species: Prunus persica
Database: PlantRegMap
Method: promoter motif matches that lie in conserved elements or pass the FunTFBS conservation filter

Targets with a functional binding site (FunTFBS) (37):
Prupe.1G174100, Prupe.1G222000, Prupe.1G279800, Prupe.1G327200, Prupe.1G366100, Prupe.1G381600, Prupe.1G381700, Prupe.1G561600, Prupe.2G012500, Prupe.2G178600, Prupe.2G183100, Prupe.2G191900, Prupe.2G272700, Prupe.2G306500, Prupe.3G035100, Prupe.3G046300, Prupe.3G099000, Prupe.3G145200, Prupe.3G208300, Prupe.3G272000, Prupe.3G313600, Prupe.4G065700, Prupe.4G125200, Prupe.5G145100, Prupe.5G218700,
Prupe.5G232700, Prupe.6G218000, Prupe.6G235400, Prupe.6G293000, Prupe.6G330600, Prupe.6G343900, Prupe.7G051800, Prupe.7G120900, Prupe.7G128000, Prupe.7G182800, Prupe.8G008200, Prupe.8G167600

Targets with a motif in a conserved element (186):
Prupe.1G025500, Prupe.1G041800, Prupe.1G049200, Prupe.1G069800, Prupe.1G152000, Prupe.1G155400, Prupe.1G193000, Prupe.1G206200, Prupe.1G262000, Prupe.1G265800, Prupe.1G301700, Prupe.1G309100, Prupe.1G324900, Prupe.1G326300, Prupe.1G332700, Prupe.1G338600, Prupe.1G350800, Prupe.1G401500, Prupe.1G410200, Prupe.1G415200, Prupe.1G431500, Prupe.1G478800, Prupe.1G492300, Prupe.1G530300, Prupe.1G544100,
Prupe.2G007600, Prupe.2G066600, Prupe.2G074300, Prupe.2G093800, Prupe.2G098800, Prupe.2G154500, Prupe.2G175400, Prupe.2G177800, Prupe.2G182800, Prupe.2G196600, Prupe.2G197700, Prupe.2G231300, Prupe.2G269200, Prupe.2G269800, Prupe.2G298400, Prupe.2G304500, Prupe.3G004300, Prupe.3G018000, Prupe.3G032600, Prupe.3G037900, Prupe.3G041400, Prupe.3G057300, Prupe.3G064000, Prupe.3G093400, Prupe.3G096000,
Prupe.3G096600, Prupe.3G114800, Prupe.3G126500, Prupe.3G143400, Prupe.3G153000, Prupe.3G162500, Prupe.3G208700, Prupe.3G216400, Prupe.3G219200, Prupe.3G223500, Prupe.3G233100, Prupe.3G233600, Prupe.3G241700, Prupe.3G245100, Prupe.3G249400, Prupe.3G262200, Prupe.3G269800, Prupe.3G272900, Prupe.3G277100, Prupe.3G292900, Prupe.3G293900, Prupe.3G308500, Prupe.4G010100, Prupe.4G019500, Prupe.4G025800,
Prupe.4G039000, Prupe.4G051600, Prupe.4G052200, Prupe.4G057000, Prupe.4G068700, Prupe.4G077000, Prupe.4G077100, Prupe.4G085800, Prupe.4G099300, Prupe.4G105600, Prupe.4G112700, Prupe.4G115200, Prupe.4G118700, Prupe.4G124200, Prupe.4G176700, Prupe.4G187400, Prupe.4G191300, Prupe.4G205400, Prupe.4G208900, Prupe.4G267000, Prupe.4G268200, Prupe.5G013700, Prupe.5G022800, Prupe.5G028800, Prupe.5G038100,
Prupe.5G073800, Prupe.5G099200, Prupe.5G111800, Prupe.5G116900, Prupe.5G130800, Prupe.5G131900, Prupe.5G137300, Prupe.5G157600, Prupe.5G157800, Prupe.5G159300, Prupe.5G174500, Prupe.5G179200, Prupe.5G181900, Prupe.5G195400, Prupe.5G202100, Prupe.5G202800, Prupe.5G204000, Prupe.5G214500, Prupe.5G219200, Prupe.5G221600, Prupe.5G231100, Prupe.5G242600, Prupe.5G245100, Prupe.6G001500, Prupe.6G016100,
Prupe.6G028200, Prupe.6G037000, Prupe.6G042200, Prupe.6G078000, Prupe.6G082200, Prupe.6G082500, Prupe.6G104300, Prupe.6G110300, Prupe.6G152200, Prupe.6G161200, Prupe.6G220700, Prupe.6G220800, Prupe.6G229000, Prupe.6G238300, Prupe.6G245100, Prupe.6G250600, Prupe.6G256900, Prupe.6G259300, Prupe.6G290800, Prupe.6G292800, Prupe.6G314600, Prupe.6G315400, Prupe.6G329400, Prupe.6G330400, Prupe.6G340400,
Prupe.6G343200, Prupe.6G343300, Prupe.6G360300, Prupe.7G020700, Prupe.7G032600, Prupe.7G088000, Prupe.7G094300, Prupe.7G097300, Prupe.7G097900, Prupe.7G102100, Prupe.7G113000, Prupe.7G113900, Prupe.7G115400, Prupe.7G140600, Prupe.7G147600, Prupe.7G150900, Prupe.7G168300, Prupe.7G169700, Prupe.7G231200, Prupe.7G239600, Prupe.7G244300, Prupe.7G248500, Prupe.7G256200, Prupe.7G261300, Prupe.7G267500,
Prupe.7G268300, Prupe.8G085500, Prupe.8G092100, Prupe.8G110600, Prupe.8G119100, Prupe.8G172900, Prupe.8G193900, Prupe.8G211700, Prupe.8G232500, Prupe.8G247200, Prupe.8G267400
